UDP-α-D-glucuronate biosynthesis (from UDP-glucose)

Organism: Zea mays CML103
Source: MaizeGDB_E2P2_CML103 E2P2 pathway table (computationally predicted pathway/genome database)

Steps:
1. UDP-α-D-glucose + H2O + 2 NAD+ => UDP-α-D-glucuronate + 2 NADH + 3 H+ (EC 1.1.1.22; UGD-RXN)
   enzyme: UDP-glucose 6-dehydrogenase, encoded by Zm00021ab050790, Zm00021ab058330, Zm00021ab217540

Genes (3): Zm00021ab050790, Zm00021ab058330, Zm00021ab217540

Identifier: PWY-7346
Synonyms: UDP-α-D-glucuronate biosynthesis; UDP-glucuronic acid biosynthesis (from UDP-glucose); UDP-GlcA biosynthesis
Pathway class: UDP-sugar Biosynthesis
Part of: UDP-α-D-xylose biosynthesis
Linked pathways: UDP-α-D-glucose -> UDP-α-D-glucose biosynthesis I
Evidence in the reference record: experimental

Summary (from the reference record of this pathway):
General Background UDP-α-D-glucuronate is a common compound found in all kingdoms of life. In some Gram-negative bacteria it is a precursor for synthesis of the O-antigen, a component of the outer membrane lipopolysaccharides (see superpathway of UDP-glucose-derived O-antigen building blocks biosynthesis), or of cell wall components such as colanic acid (see colanic acid building blocks biosynthesis). In some Gram-positive bacteria it is involved in the synthesis of the capsular polysaccharide [PMID 7929009]. In plants a large amount of the cell-wall biomass is derived from UDP-α-D-glucuronate through the complex interconversion of nucleotide sugars (for review see [PMID 15134748]). UDP-α-D-glucuronate is converted to a number of other sugars including UDP-α-D-galacturonate, UDP-α-D-xylose and UDP-β-L-arabinopyranose (see UDP-sugars interconversion), which form diverse plant cell wall hemicellulose polymers. In animals UDP-α-D-glucuronate is an intermediate in the synthesis of L-ascorbate by certain organsisms (see L-ascorbate biosynthesis IV and L-ascorbate biosynthesis V). The other anomeric form, β-D-glucuronate, is found in glycosaminoglycan side chains of proteoglycan core proteins and polymers, such as hyaluronan and chondroitin sulfate. It is also the substrate for liver glucuronosyltransferases that glucuronidate xenobiotics and some endogenous compounds in an important pathway for the metabolism of toxins and drugs. The resulting glucuronides are rapidly excreted through the biliary tract or kidneys (in [PMID 9737970]). About This Pathway The most common route for formation of UDP-α-D-glucuronate is by the hydroxylation of UDP-α-D-glucose, catalyzed by EC 1.1.1.22, UDP-glucose 6-dehydrogenase. A second route has been observed in plants, starting with the polyol myo-inositol (see UDP-α-D-glucuronate biosynthesis (from myo-inositol)).
